L-tyrosine biosynthesis in Photobacterium ganghwense

Class: Amino-acid biosynthesis. Proteins placed by automatic annotation (unreviewed entries).

Sub-pathway: (4-hydroxyphenyl)pyruvate from prephenate (NAD(+) route)
Step 1 of 1: prephenate dehydrogenase (EC 1.3.1.12); chorismate mutase (EC 5.4.99.5). Genes: tyrA (ABT57_19335, A0A0J1H4A6)
  prephenate + NAD(+) = 3-(4-hydroxyphenyl)pyruvate + CO2 + NADH [RHEA:13869]
  chorismate = prephenate [RHEA:13897]
